Tetrahydrofolylpolyglutamate biosynthesis in Pardalotus punctatus

Class: Cofactor biosynthesis. Proteins placed by automatic annotation (unreviewed entries).

Member: tetrahydrofolate synthase (EC 6.3.2.17). Genes: Fpgs (PARPUN_R11142, A0A7L3IQY6)
  (6S)-5,6,7,8-tetrahydrofolyl-(gamma-L-Glu)(n) + L-glutamate + ATP = (6S)-5,6,7,8-tetrahydrofolyl-(gamma-L-Glu)(n+1) + ADP + phosphate + H(+) [RHEA:10580]
